# Solute transport > carrier-mediated transport > choline transporter (CHER/CTL1)

Organism: Cucumis sativus L.
Source: MapMan bin assignment (PLAZA 5.0)

Genes assigned to this bin (1):
- CsaV3_4G033780

Identifier: 24.2.25
Parent bin: Solute transport > carrier-mediated transport
